A KEGG organism pathway
Organism: Dactylococcopsis salina (Prokaryotes > Bacteria > Cyanobacteriota > Dactylococcopsis)
Derived from the reference map by orthology, which does not show that the pathway is active here.
Only part of this genome's gene assignments is listed here.

## Reactions
* Penicillin => Penicilloic acid. Penicillin + H2O <=> Penicilloic acid (R06363, EC 3.5.2.6). Catalysed by beta-lactamase class A: Dacsa_0088.

This pathway is Penicillin and cephalosporin biosynthesis - Dactylococcopsis salina.
KEGG pathway dsl00311
Class: Metabolism > Biosynthesis of other secondary metabolites
